One subsystem of EMBL GEMs Demequina lutea NBRC 106155, a genome-scale metabolic model of Demequina lutea NBRC 106155: 8 reactions and 6 genes.
The model file names no subsystems; reactions are grouped by the subsystem or pathway that their identifiers have in BiGG, VMH, KEGG or MetaCyc, so a group may be only a fragment of its pathway.

reaction | equation | compartment | EC | gene rule | PMID
2-dehydro-3-deoxy-phosphogluconate aldolase | 2-Dehydro-3-deoxy-D-gluconate 6-phosphate => Glyceraldehyde 3-phosphate + Pyruvate | cytosol | 4.1.2.55 | WP_062074321.1 or WP_062075120.1 | -
Transketolase | Alpha-D-Ribose 5-phosphate + D-Xylulose 5-phosphate <=> Glyceraldehyde 3-phosphate + Sedoheptulose 7-phosphate | cytosol | 2.2.1.1 | - | -
Phosphofructokinase (s7p) | ATP + Sedoheptulose 7-phosphate => ADP + H+ + Sedoheptulose 1,7-bisphosphate | cytosol | 2.7.1.11 | - | -
Sedoheptulose 1,7-bisphosphate D-glyceraldehyde-3-phosphate-lyase | Sedoheptulose 1,7-bisphosphate <=> Dihydroxyacetone phosphate + D-Erythrose 4-phosphate | cytosol | 4.1.2.13 | WP_062074388.1 | -
Glucose 6 phosphate isomerase | D-Glucose 6-phosphate <=> Beta D glucose 6 phosphate | cytosol | 5.3.1.9 | - | -
Phosphogluconate dehydrogenase | 6-Phospho-D-gluconate + NADP+ => CO2 + NADPH + D-Ribulose 5-phosphate | cytosol | 1.1.1.44 | WP_062075075.1 | -
Ribulose 5-phosphate 3-epimerase | D-Ribulose 5-phosphate <=> D-Xylulose 5-phosphate | cytosol | 5.1.3.1 | - | -
Ribose-5-phosphate isomerase | Alpha-D-Ribose 5-phosphate <=> D-Ribulose 5-phosphate | cytosol | 5.3.1.6 | WP_062076049.1 or WP_062076280.1 | -

Genes: WP_062074321.1, WP_062075120.1, WP_062074388.1, WP_062075075.1, WP_062076049.1, WP_062076280.1

Subsystem: Pentose phosphate pathway